Organism: Pontibacter ummariensis. Proteins placed by automatic annotation (unreviewed entries).

Sub-pathway: L-cysteine from L-serine
Step 2 of 2: cysteine synthase (EC 2.5.1.47). Genes: SAMN06296052_102302 (A0A239C2A8)
  O-acetyl-L-serine + hydrogen sulfide = L-cysteine + acetate [RHEA:14829]

Not placed at a step:
Other members. Genes: SAMN06296052_105236 (A0A239E269)

Pathway: L-cysteine biosynthesis (amino-acid biosynthesis) in Pontibacter ummariensis.
